# SIGLEC15
Organism: Equus caballus

Receptors in cell-cell communication lists:
- CD44 (CD44 antigen): listed by ConnectomeDB2025; inferred from the human pair; PMID 34328657
- ITGAM: listed by ConnectomeDB2025; inferred from the human pair; PMID 37311743